A KEGG organism pathway
Organism: Dickeya ananatis (Prokaryotes > Bacteria > Enterobacteria > Dickeya)
Genes are placed on KEGG's reference pathway by orthology. The organism may not use every step.
Only part of this genome's gene assignments is listed here.

Reaction sequence 1 (genes listed for only part of it):
Step 1: UDP-N-acetyl-alpha-D-glucosamine => UDP-3-O-(3-hydroxytetradecanoyl)-N-acetylglucosamine. (3R)-3-Hydroxytetradecanoyl-[acyl-carrier protein] + UDP-N-acetyl-alpha-D-glucosamine <=> Acyl-carrier protein + UDP-3-O-(3-hydroxytetradecanoyl)-N-acetylglucosamine (R04567, EC 2.3.1.129). Catalysed by UDP-N-acetylglucosamine acyltransferase: lpxA (V6C41_12895).
Step 2: UDP-3-O-(3-hydroxytetradecanoyl)-N-acetylglucosamine => UDP-3-O-(3-hydroxytetradecanoyl)-D-glucosamine. UDP-3-O-(3-hydroxytetradecanoyl)-N-acetylglucosamine + H2O <=> UDP-3-O-(3-hydroxytetradecanoyl)-D-glucosamine + Acetate (R04587, EC 3.5.1.108). Catalysed by UDP-3-O-[3-hydroxymyristoyl] N-acetylglucosamine deacetylase: lpxC (V6C41_04605).
Step 3: UDP-3-O-(3-hydroxytetradecanoyl)-D-glucosamine => UDP-2,3-bis(3-hydroxytetradecanoyl)glucosamine. UDP-3-O-(3-hydroxytetradecanoyl)-D-glucosamine + (3R)-3-Hydroxytetradecanoyl-[acyl-carrier protein] <=> UDP-2,3-bis(3-hydroxytetradecanoyl)glucosamine + Acyl-carrier protein (R04550, EC 2.3.1.191). Catalysed by UDP-3-O-[3-hydroxymyristoyl] glucosamine N-acyltransferase: lpxD (V6C41_12885).
Step 4: UDP-2,3-bis(3-hydroxytetradecanoyl)glucosamine => Lipid X. UDP-2,3-bis(3-hydroxytetradecanoyl)glucosamine + H2O <=> UMP + Lipid X (R04549, EC 3.6.1.54). Catalysed by UDP-2,3-diacylglucosamine hydrolase: V6C41_01430.
Step 5: UDP-2,3-bis(3-hydroxytetradecanoyl)glucosamine + Lipid X => Lipid A disaccharide. Reaction R04606.
Step 6: Lipid A disaccharide => 2,3,2'3'-Tetrakis(3-hydroxytetradecanoyl)-D-glucosaminyl-1,6-beta-D-glucosamine 1,4'-bisphosphate. ATP + Lipid A disaccharide <=> ADP + 2,3,2'3'-Tetrakis(3-hydroxytetradecanoyl)-D-glucosaminyl-1,6-beta-D-glucosamine 1,4'-bisphosphate (R04657, EC 2.7.1.130). Catalysed by tetraacyldisaccharide 4'-kinase: lpxK (V6C41_17700).
Step 7: 2,3,2'3'-Tetrakis(3-hydroxytetradecanoyl)-D-glucosaminyl-1,6-beta-D-glucosamine 1,4'-bisphosphate => 3-Deoxy-D-manno-octulosonyl-lipid IV(A). 2,3,2'3'-Tetrakis(3-hydroxytetradecanoyl)-D-glucosaminyl-1,6-beta-D-glucosamine 1,4'-bisphosphate + CMP-3-deoxy-D-manno-octulosonate <=> 3-Deoxy-D-manno-octulosonyl-lipid IV(A) + CMP (R04658, EC 2.4.99.12). Catalysed by 3-deoxy-D-manno-octulosonic-acid transferase: waaA (V6C41_08175).
Step 8: 3-Deoxy-D-manno-octulosonyl-lipid IV(A) => KDO2-lipid IVA. 3-Deoxy-D-manno-octulosonyl-lipid IV(A) + CMP-3-deoxy-D-manno-octulosonate <=> KDO2-lipid IVA + CMP (R05074, EC 2.4.99.13). Catalysed by 3-deoxy-D-manno-octulosonic-acid transferase: waaA.
Step 9: KDO2-lipid IVA => Lauroyl-KDO2-lipid IV(A). Dodecanoyl-[acyl-carrier protein] + KDO2-lipid IVA <=> Lauroyl-KDO2-lipid IV(A) + Acyl-carrier protein (R05146, EC 2.3.1.241). Catalysed by Kdo2-lipid IVA lauroyltransferase/acyltransferase: V6C41_21105.
Step 10: Lauroyl-KDO2-lipid IV(A) => KDO2-lipid A. Tetradecanoyl-[acp] + Lauroyl-KDO2-lipid IV(A) <=> KDO2-lipid A + Acyl-carrier protein (R05075, EC 2.3.1.243). Catalysed by lauroyl-Kdo2-lipid IVA myristoyltransferase: lpxM (V6C41_17960).

Further reactions:
- 1-Dephospho-KDO2-lipid A => 1-PEtN-KDO2-lipid A. Phosphatidylethanolamine + 1-Dephospho-KDO2-lipid A <=> Diacylglycerol + 1-PEtN-KDO2-lipid A (R12202, EC 2.7.8.43). Catalysed by lipid A ethanolaminephosphotransferase: eptA (V6C41_05915).
- Undecaprenyl phosphate alpha-L-Ara4N + 2,3,2'3'-Tetrakis(3-hydroxytetradecanoyl)-D-glucosaminyl-1,6-beta-D-glucosamine 1,4'-bisphosphate => Lipid IIA. Undecaprenyl phosphate alpha-L-Ara4N + 2,3,2'3'-Tetrakis(3-hydroxytetradecanoyl)-D-glucosaminyl-1,6-beta-D-glucosamine 1,4'-bisphosphate <=> Lipid IIA + di-trans,poly-cis-Undecaprenyl phosphate (R09773, EC 2.4.2.43). Catalysed by 4-amino-4-deoxy-L-arabinose transferase: arnT (V6C41_09015).
- Lipid IIA => Lipid IIB. Palmitoylphosphatidylcholine + Lipid IIA <=> 2-Acyl-sn-glycero-3-phosphocholine + Lipid IIB (R12206, EC 2.3.1.251). Catalysed by lipid IVA palmitoyltransferase: pagP (V6C41_08090).
- 2,3,2'3'-Tetrakis(3-hydroxytetradecanoyl)-D-glucosaminyl-1,6-beta-D-glucosamine 1,4'-bisphosphate => Lipid IVB. Palmitoylphosphatidylcholine + 2,3,2'3'-Tetrakis(3-hydroxytetradecanoyl)-D-glucosaminyl-1,6-beta-D-glucosamine 1,4'-bisphosphate <=> 2-Acyl-sn-glycero-3-phosphocholine + Lipid IVB (R12187, EC 2.3.1.251). Catalysed by lipid IVA palmitoyltransferase: pagP.
- Undecaprenyl phosphate alpha-L-Ara4N + Lipid IVB => Lipid IIB. Undecaprenyl phosphate alpha-L-Ara4N + Lipid IVB <=> Lipid IIB + di-trans,poly-cis-Undecaprenyl phosphate (R12207, EC 2.4.2.43). Catalysed by 4-amino-4-deoxy-L-arabinose transferase: arnT.
- Deacyl-lipid IVA => Deacyl-lipid IVB. Palmitoylphosphatidylcholine + Deacyl-lipid IVA <=> 2-Acyl-sn-glycero-3-phosphocholine + Deacyl-lipid IVB (R12200, EC 2.3.1.251). Catalysed by lipid IVA palmitoyltransferase: pagP.
- KDO2-lipid IVA => (9Z)-Hexadec-9-enoyl-KDO2-lipid IV(A). Hexadecenoyl-[acyl-carrier protein] + KDO2-lipid IVA <=> (9Z)-Hexadec-9-enoyl-KDO2-lipid IV(A) + Acyl-carrier protein (R10906, EC 2.3.1.242). Catalysed by KDO2-lipid IV(A) palmitoleoyltransferase: lpxP (V6C41_11660).
- (9Z)-Hexadec-9-enoyl-KDO2-lipid IV(A) => Palmitoleoyl-myristoyl-KDO2-lipid A. Tetradecanoyl-[acp] + (9Z)-Hexadec-9-enoyl-KDO2-lipid IV(A) <=> Palmitoleoyl-myristoyl-KDO2-lipid A + Acyl-carrier protein (R12197, EC 2.3.1.243). Catalysed by lauroyl-Kdo2-lipid IVA myristoyltransferase: lpxM.
- Undecaprenyl phosphate alpha-L-Ara4N + KDO2-lipid A => alpha-Kdo-(2->4)-alpha-Kdo-(2->6)-[4-P-L-Ara4N]-lipid A. KDO2-lipid A + Undecaprenyl phosphate alpha-L-Ara4N <=> alpha-Kdo-(2->4)-alpha-Kdo-(2->6)-[4-P-L-Ara4N]-lipid A + di-trans,poly-cis-Undecaprenyl phosphate (R09781, EC 2.4.2.43). Catalysed by 4-amino-4-deoxy-L-arabinose transferase: arnT.
- KDO2-lipid A => KDO2-lipid A 1-(2-aminoethyl diphosphate). Phosphatidylethanolamine + KDO2-lipid A <=> Diacylglycerol + KDO2-lipid A 1-(2-aminoethyl diphosphate) (R11555, EC 2.7.8.43). Catalysed by lipid A ethanolaminephosphotransferase: eptA.
- KDO2-lipid A 1-(2-aminoethyl diphosphate) => KDO2-lipid A 1,4'-bis(2-aminoethyl diphosphate). Phosphatidylethanolamine + KDO2-lipid A 1-(2-aminoethyl diphosphate) <=> Diacylglycerol + KDO2-lipid A 1,4'-bis(2-aminoethyl diphosphate) (R11557, EC 2.7.8.43). Catalysed by lipid A ethanolaminephosphotransferase: eptA.
- KDO2-lipid A => (S)-2-Hydroxymyristate-modified lipid A. KDO2-lipid A + 2-Oxoglutarate + Oxygen <=> (S)-2-Hydroxymyristate-modified lipid A + Succinate + CO2 (R12210, EC 1.14.11.-). Catalysed by beta-hydroxylase: lpxO (V6C41_03790).
- KDO2-lipid A => C16-KDO2-lipid A. Palmitoylphosphatidylcholine + KDO2-lipid A <=> 2-Acyl-sn-glycero-3-phosphocholine + C16-KDO2-lipid A (R12211, EC 2.3.1.251). Catalysed by lipid IVA palmitoyltransferase: pagP.
- Octadecanoyl-[acyl-carrier protein] + H. pylori KDO2-lipid IVA <=> Stearoyl-KDO2-lipid IVA + Acyl-carrier protein (R12193, EC 2.3.1.-). Catalysed by Kdo2-lipid IVA lauroyltransferase/acyltransferase: V6C41_21105.
- 3-Deoxy-D-manno-octulosonyl-lipid IV(A) + CMP-3-deoxy-D-manno-octulosonate <=> Di[3-deoxy-D-manno-octulosonyl]-lipid IV(A) + CMP (R06285, EC 2.4.99.13). Catalysed by 3-deoxy-D-manno-octulosonic-acid transferase: waaA.

Other genes on the map:
- rfaC (V6C41_08145): (GenBank) lipopolysaccharide heptosyltransferase RfaC [K02841; EC 2.4.99.23]
- rfaF (V6C41_08140): (GenBank) ADP-heptose--LPS heptosyltransferase RfaF [K02843; EC 2.4.99.24]
- rfaQ (V6C41_08150): (GenBank) putative lipopolysaccharide heptosyltransferase III [K02849; EC 2.4.99.25]

The pathway described above: Lipopolysaccharide biosynthesis - Dickeya ananatis
KEGG pathway dad00540
Class: Metabolism > Glycan biosynthesis and metabolism

Lipopolysaccharide (LPS) is the major component of the outer membrane of Gram-negative bacteria consisting of three domains: a hydrophobic anchor called lipid A, a non-repeating core oligosaccharide (OS) and a repetitive glycan polymer called O-antigen or O-polysaccharide (O-PS). The enzymes for the biosynthesis of lipid A are well conserved among Gram-negative bacterial species. The core OS connecting lipid A with O-antigen is divided into inner and outer parts. Five core types, K-12 and R1-R4, are identified in Escherichia coli, with the common inner part composed of Kdo (ketodeoxyoctulosonic acid) and Hep (heptose) residues and the outer part made of various sugar residues. O-antigen is the most variable part used for serotyping of pathogenic Escherichia coli, where about 170 types are known. All three domains are involved in toxicity, pathogenicity, antimicrobial resistance and other activities.
